Organism: Candidatus Nitrospira inopinata. Proteins placed by automatic annotation (unreviewed entries).

Sub-pathway: UDP-N-acetyl-alpha-D-glucosamine from N-acetyl-alpha-D-glucosamine 1-phosphate
Step 1 of 1: UDP-N-acetylglucosamine diphosphorylase (EC 2.7.7.23); glucosamine-1-phosphate N-acetyltransferase (EC 2.3.1.157). Genes: glmU (NITINOP_2366, A0A0S4KVV4)
  N-acetyl-alpha-D-glucosamine 1-phosphate + UTP + H(+) = UDP-N-acetyl-alpha-D-glucosamine + diphosphate [RHEA:13509]
  alpha-D-glucosamine 1-phosphate + acetyl-CoA = N-acetyl-alpha-D-glucosamine 1-phosphate + CoA + H(+) [RHEA:13725]

Pathway: UDP-N-acetyl-alpha-D-glucosamine biosynthesis (nucleotide-sugar biosynthesis) in Candidatus Nitrospira inopinata.
